Asparagine biosynthesis in Maridesulfovibrio salexigens DSM 2638

Genome GCF_000023445.1 (Thermodesulfobacteriota); 1 of 2 orthologous groups present.

- AsnB, Asparagine synthetase B (glutamine-hydrolyzing) (COG0367; EC 6.3.5.4): DESAL_RS05440 (WP_015850965.1, 623 aa), DESAL_RS18355 (WP_015853465.1, 654 aa)
Not found in this genome: AsnA (COG2502)
